Pathway: Mycolic acid biosynthesis - Zymomonas mobilis subsp. mobilis CP4 = NRRL B-14023
KEGG pathway zmc00074
Organism: Zymomonas mobilis subsp. mobilis CP4 = NRRL B-14023 (Prokaryotes > Bacteria > Alphaproteobacteria > Zymomonas)
Genes are placed on KEGG's reference pathway by orthology. The organism may not use every step.
Class: Metabolism > Lipid metabolism

[Reactions]
Malonyl-CoA + Acyl-carrier protein => Malonyl-[acyl-carrier protein]. Malonyl-CoA + Acyl-carrier protein <=> CoA + Malonyl-[acyl-carrier protein] (R01626, EC 2.3.1.39). Catalysed by [acyl-carrier-protein] S-malonyltransferase: fabD (A265_00111).
Apo-[acyl-carrier protein] => Acyl-carrier protein. CoA + Apo-[acyl-carrier protein] <=> Adenosine 3',5'-bisphosphate + Acyl-carrier protein (R01625, EC 2.7.8.7). Catalysed by holo-[acyl-carrier protein] synthase: acpS (A265_01453).

[Other genes on the map]
acpP (A265_00061): Acyl carrier protein [K02078]
A265_00070: acyl carrier protein [K02078]
